Organism: Acer truncatum
Source: MapMan bin assignment (PLAZA 5.0)

Glycosylation (71):
Atru.BG.273.p, Atru.BG.41.p, Atru.chr1.1193, Atru.chr1.1714, Atru.chr1.2706, Atru.chr1.288, Atru.chr1.817, Atru.chr10.1051, Atru.chr10.129, Atru.chr10.130, Atru.chr10.132, Atru.chr10.1353, Atru.chr10.1359, Atru.chr10.1362, Atru.chr10.2153, Atru.chr10.2154, Atru.chr10.600, Atru.chr11.1686, Atru.chr11.1687, Atru.chr11.1778, Atru.chr11.1885, Atru.chr11.2303, Atru.chr11.2719, Atru.chr12.453, Atru.chr12.475,
Atru.chr12.561, Atru.chr12.789, Atru.chr13.138, Atru.chr13.1732, Atru.chr13.520, Atru.chr13.526, Atru.chr13.82, Atru.chr2.1140, Atru.chr2.2126, Atru.chr2.2170, Atru.chr2.2174, Atru.chr2.3600_Atru.chr2.3601, Atru.chr2.467, Atru.chr3.1550, Atru.chr3.2061, Atru.chr3.2897, Atru.chr3.3551, Atru.chr3.3552, Atru.chr3.3553, Atru.chr3.4226, Atru.chr3.4227, Atru.chr3.513, Atru.chr4.1013, Atru.chr4.1511, Atru.chr5.1181,
Atru.chr5.1725, Atru.chr5.2693, Atru.chr5.2949, Atru.chr5.2990, Atru.chr5.3157, Atru.chr5.3170, Atru.chr5.3533, Atru.chr6.1016, Atru.chr6.1381, Atru.chr6.1524, Atru.chr6.2159, Atru.chr6.3393, Atru.chr7.1438, Atru.chr7.2496, Atru.chr8.1448, Atru.chr8.1969, Atru.chr8.2622, Atru.chr9.1518, Atru.chr9.2063, Atru.chr9.2357, Atru.chr9.99

Methylation (5):
Atru.BG.73.p, Atru.chr11.1095, Atru.chr5.815, Atru.chr7.1233, Atru.chr9.1320

Targeting peptide maturation (46):
Atru.BG.140.p, Atru.chr1.1027, Atru.chr1.2033, Atru.chr1.3014, Atru.chr1.3041, Atru.chr1.3425, Atru.chr1.3554, Atru.chr1.431, Atru.chr1.438, Atru.chr1.666, Atru.chr1.671, Atru.chr10.1377, Atru.chr11.2308, Atru.chr11.509, Atru.chr11.567, Atru.chr12.11, Atru.chr12.1129, Atru.chr12.241, Atru.chr13.15, Atru.chr13.1542, Atru.chr13.603, Atru.chr2.1494, Atru.chr2.1571, Atru.chr2.463, Atru.chr2.855,
Atru.chr3.1537, Atru.chr3.1701, Atru.chr3.1702, Atru.chr3.2779, Atru.chr4.1874, Atru.chr4.365, Atru.chr4.901, Atru.chr5.2745, Atru.chr5.2746, Atru.chr5.503, Atru.chr6.2457, Atru.chr6.3194, Atru.chr7.1224, Atru.chr7.1362, Atru.chr7.1495, Atru.chr7.1542, Atru.chr8.2226, Atru.chr8.417, Atru.chr9.1558, Atru.chr9.2174, Atru.chr9.569

Cysteine disulfide formation (15):
Atru.chr13.1733, Atru.chr11.362, Atru.chr5.2403, Atru.chr11.40, Atru.chr13.311, Atru.chr5.2709, Atru.chr13.1496, Atru.chr3.3632, Atru.chr2.1829, Atru.chr5.1047, Atru.chr3.3688, Atru.chr3.926, Atru.chr1.3326, Atru.chr10.1158, Atru.chr6.3272

Folding (74):
Atru.BG.133.p Atru.BG.210.p Atru.BG.243.p Atru.BG.27.p Atru.BG.32.p Atru.chr1.1310 Atru.chr1.2029 Atru.chr1.2073 Atru.chr1.2106 Atru.chr1.2107 Atru.chr1.2363 Atru.chr1.2396 Atru.chr1.2397 Atru.chr1.2895 Atru.chr1.2958 Atru.chr1.639 Atru.chr10.260 Atru.chr10.612 Atru.chr11.2375 Atru.chr11.2602 Atru.chr11.415 Atru.chr11.606 Atru.chr12.1290 Atru.chr12.1429 Atru.chr12.2140
Atru.chr12.31 Atru.chr12.417 Atru.chr13.83 Atru.chr13.854 Atru.chr2.2775 Atru.chr2.2794 Atru.chr2.2798 Atru.chr2.2807 Atru.chr2.2809 Atru.chr2.3529 Atru.chr2.3549 Atru.chr2.894 Atru.chr3.1009 Atru.chr3.1968 Atru.chr3.2952 Atru.chr3.2957 Atru.chr3.3339 Atru.chr3.411 Atru.chr3.4217 Atru.chr4.1353 Atru.chr4.246 Atru.chr4.419 Atru.chr4.522 Atru.chr4.824 Atru.chr5.1532
Atru.chr5.157 Atru.chr5.1887 Atru.chr5.1914 Atru.chr5.2808 Atru.chr5.326 Atru.chr5.3290 Atru.chr5.837 Atru.chr6.1453 Atru.chr6.1454 Atru.chr6.15 Atru.chr6.320 Atru.chr7.139 Atru.chr7.1929 Atru.chr7.2379 Atru.chr7.245 Atru.chr7.375 Atru.chr8.1674 Atru.chr8.2107 Atru.chr9.1750 Atru.chr9.197 Atru.chr9.322 Atru.chr9.36 Atru.chr9.46 Atru.chr9.91

Acetylation (14):
Atru.chr1.3222, Atru.chr11.2514, Atru.chr12.1891, Atru.chr12.758, Atru.chr12.782, Atru.chr3.4118, Atru.chr3.4119, Atru.chr5.1454, Atru.chr5.1455, Atru.chr6.2696, Atru.chr7.1956, Atru.chr7.2357, Atru.chr9.1624, Atru.chr9.1636

Lipidation (34):
Atru.chr1.2080, Atru.chr1.2801, Atru.chr1.3793, Atru.chr1.4126, Atru.chr10.196, Atru.chr10.219, Atru.chr10.357, Atru.chr10.361, Atru.chr11.2650, Atru.chr12.463, Atru.chr12.485, Atru.chr12.846, Atru.chr13.142, Atru.chr2.885, Atru.chr3.130, Atru.chr3.1532, Atru.chr3.1535, Atru.chr3.3248, Atru.chr3.3576, Atru.chr3.596, Atru.chr4.988, Atru.chr5.34, Atru.chr5.64, Atru.chr6.1394, Atru.chr6.1417,
Atru.chr6.1506, Atru.chr6.2298, Atru.chr6.2394, Atru.chr7.1630, Atru.chr7.2011, Atru.chr7.495, Atru.chr8.1159, Atru.chr8.2421, Atru.chr9.1549

Phosphorylation (788):
Atru.chr4.1780, Atru.chr7.299, Atru.chr6.424, Atru.chr3.126, Atru.chr3.802, Atru.chr11.1916, Atru.chr4.2525, Atru.chr6.63, Atru.chr9.2458, Atru.chr3.497, Atru.chr2.1487, Atru.chr13.2517, Atru.chr5.1517, Atru.chr2.3556, Atru.chr11.2294, Atru.chr1.1065, Atru.BG.112.p, Atru.chr10.2313, Atru.chr1.2795, Atru.chr13.742, Atru.chr12.443, Atru.chr5.3565, Atru.chr4.3139, Atru.chr9.1701, Atru.chr5.1738_Atru.chr5.1739,
Atru.chr2.661, Atru.chr5.750, Atru.chr6.2533, Atru.chr8.331, Atru.chr3.2867, Atru.chr3.561, Atru.chr5.3595, Atru.chr1.3671, Atru.chr12.1789, Atru.chr7.998, Atru.chr1.10, Atru.chr7.2347, Atru.chr6.58, Atru.chr6.84, Atru.chr4.3038, Atru.chr7.1924, Atru.chr13.2051, Atru.chr12.734, Atru.chr11.1417, Atru.chr2.2434, Atru.chr3.3925, Atru.chr13.514, Atru.chr13.1364, Atru.chr10.1866, Atru.chr6.2887,
Atru.chr12.363, Atru.chr12.603, Atru.chr7.2076, Atru.chr10.2272, Atru.chr3.2933, Atru.chr13.38, Atru.chr7.1232, Atru.chr6.1440, Atru.chr3.1101, Atru.chr7.1334, Atru.chr12.2129, Atru.chr10.2260, Atru.chr11.2686, Atru.chr7.268, Atru.chr6.2766, Atru.chr9.2563, Atru.chr1.3488, Atru.chr7.740, Atru.chr12.373, Atru.chr11.1918, Atru.chr11.2275, Atru.chr7.1930, Atru.chr3.3924, Atru.chr4.3153, Atru.chr11.1903,
Atru.chr1.3790, Atru.chr9.2288, Atru.chr1.999, Atru.chr4.1795, Atru.chr2.359, Atru.chr2.1646, Atru.chr1.864, Atru.chr8.2524_Atru.chr8.2525, Atru.chr6.151, Atru.chr12.1136, Atru.chr3.3344, Atru.chr1.3494, Atru.chr2.644, Atru.chr10.1493, Atru.chr12.185, Atru.chr1.2539, Atru.chr6.505, Atru.chr5.1733, Atru.chr5.743, Atru.chr13.1888, Atru.chr4.2388, Atru.chr2.3087, Atru.chr1.3003, Atru.chr1.954, Atru.chr7.1119,
Atru.chr7.1735, Atru.chr6.3035, Atru.chr2.1139, Atru.chr4.3079, Atru.chr8.2076, Atru.chr6.699, Atru.chr2.751, Atru.chr4.893, Atru.chr4.2830, Atru.chr7.2601, Atru.chr5.1516, Atru.chr9.2548, Atru.chr12.967, Atru.chr9.680, Atru.chr6.78, Atru.chr8.1971, Atru.chr13.1339, Atru.chr12.1226, Atru.chr6.2198, Atru.chr11.2079, Atru.chr13.126, Atru.chr4.1809, Atru.chr13.2019, Atru.chr2.3076, Atru.chr3.4065,
Atru.chr6.2485, Atru.chr4.2564, Atru.chr9.1809, Atru.chr11.2119, Atru.chr3.775, Atru.chr13.415, Atru.chr3.185, Atru.chr1.421, Atru.chr9.537, Atru.chr4.2042, Atru.chr8.614, Atru.chr12.1117, Atru.chr1.1052, Atru.chr3.708, Atru.chr6.2403, Atru.chr13.3, Atru.chr2.1071, Atru.chr11.1087, Atru.chr3.1197, Atru.chr6.533, Atru.chr13.64, Atru.chr10.246, Atru.chr5.358, Atru.chr9.1088, Atru.chr3.4174,
Atru.chr10.2025, Atru.chr13.1382, Atru.chr3.3730, Atru.chr9.2513, Atru.chr3.4147, Atru.chr1.3127, Atru.chr6.2419, Atru.chr9.941, Atru.chr11.1894, Atru.chr13.808, Atru.chr8.1832, Atru.chr8.2383, Atru.chr5.3315, Atru.chr9.1904, Atru.chr11.239, Atru.chr13.2185, Atru.chr5.1937, Atru.chr7.2122, Atru.chr6.1331, Atru.chr7.1420, Atru.chr10.2275, Atru.chr6.3101, Atru.chr9.1604, Atru.chr6.3045, Atru.chr2.2604,
Atru.chr3.1194, Atru.chr9.2219, Atru.chr2.3618, Atru.chr2.1324, Atru.chr11.1850, Atru.chr1.2767, Atru.chr1.144, Atru.chr11.1356, Atru.chr13.2328, Atru.chr7.959, Atru.chr1.1629, Atru.chr7.1187, Atru.chr6.2075, Atru.chr7.1469, Atru.chr13.1802, Atru.chr11.1294, Atru.chr7.1281, Atru.chr5.2776, Atru.chr9.1476, Atru.chr13.655, Atru.chr9.1110, Atru.chr13.995, Atru.chr2.3415, Atru.chr13.1864, Atru.chr5.918,
Atru.chr2.3633, Atru.chr1.3660, Atru.chr10.2216, Atru.chr3.4007, Atru.chr8.1980, Atru.chr3.307, Atru.chr4.2039, Atru.chr2.979, Atru.chr8.1694, Atru.chr11.1976, Atru.chr4.491, Atru.chr3.3343, Atru.chr7.2045, Atru.chr2.2992_Atru.chr2.2994, Atru.chr1.3353, Atru.chr11.213, Atru.chr5.917, Atru.chr3.2581, Atru.chr2.839, Atru.chr7.2538, Atru.chr12.188, Atru.chr13.1181, Atru.chr4.51, Atru.BG.123.p, Atru.chr6.1139,
Atru.chr5.1736, Atru.chr5.86, Atru.chr8.1763, Atru.chr10.143, Atru.chr9.305, Atru.chr7.1477, Atru.chr6.2770, Atru.chr9.2081, Atru.chr6.55, Atru.chr5.525, Atru.chr3.901, Atru.chr13.94, Atru.chr7.2507, Atru.chr5.3048, Atru.chr5.3020, Atru.chr12.39, Atru.chr9.2449, Atru.chr5.3541, Atru.chr11.2165, Atru.chr1.2979, Atru.chr3.923, Atru.chr5.2144, Atru.chr6.2979, Atru.chr12.878, Atru.chr2.3670,
Atru.chr9.1016, Atru.chr13.352, Atru.chr1.3806, Atru.chr11.1723, Atru.chr7.2282, Atru.chr3.276, Atru.chr9.1713, Atru.chr7.2403, Atru.chr4.1760, Atru.chr11.2421, Atru.chr11.2318, Atru.chr4.2742, Atru.chr7.1039, Atru.chr10.1390, Atru.chr13.923, Atru.chr3.3301, Atru.chr1.2598, Atru.chr9.1553, Atru.chr12.1812, Atru.chr4.3080, Atru.chr3.4046, Atru.chr7.412, Atru.chr7.1060, Atru.chr3.427, Atru.chr3.4175,
Atru.chr12.2362, Atru.chr3.3603, Atru.chr3.62, Atru.chr4.1150, Atru.chr5.1320, Atru.chr2.907, Atru.chr11.2135, Atru.chr2.939, Atru.chr1.3515, Atru.chr10.1943, Atru.chr9.2328, Atru.chr8.1113, Atru.chr13.463, Atru.chr5.3503, Atru.chr8.2379, Atru.chr13.225, Atru.chr10.1533, Atru.chr2.3217, Atru.chr4.810, Atru.chr3.1172, Atru.BG.294.p, Atru.chr1.2394, Atru.chr1.1397, Atru.chr6.1001, Atru.chr10.1646,
Atru.chr8.1599, Atru.chr2.2025, Atru.chr8.1053, Atru.chr4.2074, Atru.chr7.2556, Atru.chr9.2374, Atru.chr3.1156, Atru.chr2.1858, Atru.chr10.696, Atru.chr2.83, Atru.chr1.615, Atru.chr1.3317, Atru.chr11.174, Atru.chr3.1615, Atru.chr3.4125, Atru.chr4.2779, Atru.chr4.397, Atru.chr10.380, Atru.chr3.4183, Atru.chr11.1455, Atru.chr13.2332, Atru.chr7.1645, Atru.chr11.1093, Atru.chr13.580, Atru.chr3.1358,
Atru.chr3.4105, Atru.chr6.2787, Atru.chr3.208, Atru.chr13.1063, Atru.chr5.839, Atru.chr7.1271, Atru.chr2.121, Atru.chr1.285, Atru.chr8.1636, Atru.chr9.1897, Atru.chr4.1547, Atru.chr11.1483, Atru.chr1.3722, Atru.chr3.3735, Atru.chr8.720, Atru.chr10.2345, Atru.chr6.3352, Atru.chr8.39, Atru.chr1.1351, Atru.chr5.3442, Atru.chr4.2066, Atru.chr1.2782, Atru.chr4.2538, Atru.chr4.2591, Atru.chr3.2309,
Atru.chr5.714, Atru.chr1.1332, Atru.chr7.89, Atru.chr7.97, Atru.chr11.1837, Atru.chr12.79, Atru.chr2.523, Atru.chr3.3132, Atru.chr13.157, Atru.chr11.1879, Atru.chr7.2062, Atru.chr3.1472, Atru.chr1.672, Atru.chr6.106, Atru.chr6.1756, Atru.chr1.966, Atru.chr9.1755, Atru.chr1.867, Atru.chr12.1591, Atru.chr13.1952, Atru.chr6.2614, Atru.chr12.372, Atru.chr7.1832, Atru.BG.25.p, Atru.chr3.5_Atru.chr3.6,
Atru.chr8.2402, Atru.chr10.1025, Atru.chr2.964, Atru.chr6.3262, Atru.chr9.2252, Atru.chr7.2426, Atru.chr12.1555, Atru.chr6.1448, Atru.chr3.2596, Atru.chr2.3055, Atru.chr8.2602, Atru.chr7.1454, Atru.BG.293.p, Atru.chr8.27, Atru.chr11.495, Atru.chr8.1912, Atru.chr12.1602, Atru.chr1.971, Atru.chr6.3279, Atru.chr3.2068, Atru.chr2.3907, Atru.chr12.406, Atru.chr3.156, Atru.chr6.48, Atru.chr5.3000_Atru.chr5.3001,
Atru.chr8.40, Atru.chr7.2329, Atru.chr4.760_Atru.chr4.761, Atru.chr9.2325, Atru.chr7.2677, Atru.chr4.2801, Atru.chr2.1370, Atru.chr1.4000, Atru.chr5.2121, Atru.chr6.126, Atru.chr6.2710, Atru.chr13.584, Atru.chr11.784, Atru.chr5.1318, Atru.chr8.1657, Atru.chr2.2495, Atru.chr5.2417, Atru.chr13.263, Atru.chr1.3354, Atru.chr7.1644, Atru.chr1.2929, Atru.chr11.204, Atru.chr12.2534, Atru.chr5.82, Atru.chr6.3552,
Atru.chr5.3083, Atru.chr4.2787, Atru.chr1.403, Atru.chr9.309, Atru.chr4.2154, Atru.chr4.3140, Atru.chr1.2491, Atru.chr5.624, Atru.chr11.2153, Atru.chr5.522, Atru.chr1.90, Atru.chr12.26, Atru.chr2.726, Atru.chr4.2753, Atru.chr6.1605, Atru.chr3.3894, Atru.chr5.834, Atru.chr8.2253, Atru.chr3.4182, Atru.chr8.2459, Atru.chr2.1840, Atru.chr10.1595, Atru.chr8.2221, Atru.BG.5.p, Atru.chr8.2514,
Atru.chr3.311, Atru.chr5.1870, Atru.chr1.2244, Atru.chr6.1, Atru.chr3.4021, Atru.chr11.43, Atru.chr6.930, Atru.chr7.1482, Atru.chr12.355, Atru.chr3.2173, Atru.chr3.1186, Atru.chr10.1650, Atru.chr10.1972, Atru.chr9.2106, Atru.chr3.2222, Atru.chr8.2114, Atru.chr7.891, Atru.chr3.3642, Atru.chr6.1330, Atru.chr3.1185, Atru.chr2.1563, Atru.chr1.1842, Atru.chr7.195, Atru.chr13.1650, Atru.chr3.495,
Atru.chr5.1954, Atru.chr6.821, Atru.chr3.413, Atru.chr8.1892, Atru.chr8.1368, Atru.chr3.1901, Atru.chr6.2092, Atru.chr10.2385, Atru.chr1.940, Atru.chr9.1640, Atru.chr2.3089, Atru.chr8.1298, Atru.chr2.1993, Atru.chr12.112, Atru.chr1.1614, Atru.ctg752_3.84, Atru.chr13.2256, Atru.chr13.204, Atru.chr8.112, Atru.chr13.611, Atru.chr4.2411, Atru.chr6.2706, Atru.chr7.2052, Atru.chr7.578, Atru.chr6.3514,
Atru.chr11.210, Atru.chr2.3537, Atru.chr3.3598, Atru.chr12.332, Atru.chr3.1189, Atru.chr8.2347, Atru.chr7.2705, Atru.chr1.2163, Atru.chr11.2040, Atru.chr5.2586, Atru.BG.145.p, Atru.chr1.2534, Atru.chr4.2713, Atru.chr4.725, Atru.chr6.1901, Atru.chr12.932, Atru.chr4.2987, Atru.chr9.808, Atru.chr1.2796, Atru.chr10.1129, Atru.chr7.1360, Atru.chr9.1642, Atru.chr1.667, Atru.chr8.79, Atru.chr5.829,
Atru.chr11.1453, Atru.chr7.1965, Atru.chr8.1153, Atru.chr9.2577, Atru.chr5.1874, Atru.chr12.40, Atru.chr11.1178, Atru.chr2.1359, Atru.chr8.1673, Atru.chr4.3037, Atru.chr3.3080, Atru.chr3.1097_Atru.chr3.1098, Atru.chr1.3531, Atru.chr1.1079, Atru.chr3.3752, Atru.chr9.1943, Atru.chr9.2132, Atru.chr7.1624, Atru.chr2.2066, Atru.chr3.469, Atru.chr8.88, Atru.chr7.2019, Atru.BG.279.p, Atru.chr9.1534, Atru.chr12.292_Atru.chr12.294,
Atru.chr10.840, Atru.chr4.2047, Atru.chr13.2239, Atru.chr10.1544, Atru.chr5.467, Atru.chr5.2827, Atru.chr8.1284, Atru.chr7.1593, Atru.chr5.3385, Atru.chr1.4070, Atru.chr9.1225, Atru.chr10.2132, Atru.chr2.1907, Atru.chr1.649, Atru.chr3.1233, Atru.chr9.40, Atru.chr4.505, Atru.chr9.1150, Atru.chr1.2515, Atru.chr7.961, Atru.chr6.3233, Atru.chr13.1823, Atru.chr9.1751, Atru.chr1.2915, Atru.chr6.2287,
Atru.chr3.166, Atru.chr3.2928, Atru.chr5.1492, Atru.chr8.2023, Atru.chr4.21, Atru.chr12.1180, Atru.chr12.69, Atru.chr1.3490, Atru.chr1.745_Atru.chr1.746, Atru.chr8.1919, Atru.chr13.1990, Atru.chr3.3100, Atru.chr3.2377, Atru.chr3.3748, Atru.chr1.2824, Atru.chr10.477, Atru.chr8.2375, Atru.chr3.496, Atru.chr11.177, Atru.chr5.2673, Atru.chr10.1645, Atru.chr1.2006, Atru.chr9.2168, Atru.chr8.2248, Atru.chr7.1944,
Atru.chr8.72, Atru.chr8.90, Atru.chr5.546, Atru.chr11.1613, Atru.chr2.2015, Atru.chr8.1248, Atru.chr5.1300, Atru.chr10.1016, Atru.chr8.1658, Atru.chr10.1644, Atru.chr1.792, Atru.chr12.380, Atru.chr1.234, Atru.chr6.3566, Atru.chr6.2522, Atru.chr3.3127, Atru.chr6.2985, Atru.chr6.3395, Atru.chr11.2220, Atru.chr5.1488, Atru.chr6.1744, Atru.chr4.2285, Atru.chr11.1908, Atru.chr1.3761, Atru.chr10.201,
Atru.chr7.1005, Atru.chr4.2996, Atru.chr9.1598, Atru.chr10.977, Atru.chr2.3142, Atru.chr1.2277, Atru.chr3.2705, Atru.chr9.895_Atru.chr9.896, Atru.chr12.193, Atru.chr9.210, Atru.chr3.1485, Atru.chr5.462, Atru.chr7.1417, Atru.chr6.1888, Atru.chr5.1861, Atru.chr8.2018, Atru.chr12.1172, Atru.chr7.2699, Atru.chr8.481, Atru.chr6.929, Atru.chr2.122, Atru.chr11.2168, Atru.chr6.2121, Atru.chr6.2115, Atru.chr4.974,
Atru.chr7.317, Atru.chr7.1925, Atru.chr5.468, Atru.chr5.1812, Atru.chr7.577, Atru.chr10.2046, Atru.chr3.3425, Atru.chr12.1763, Atru.chr5.16, Atru.chr8.83, Atru.chr4.390, Atru.chr7.590, Atru.chr2.1831, Atru.chr6.591, Atru.chr3.401, Atru.chr8.1666, Atru.chr7.1639, Atru.chr2.113, Atru.chr5.1224, Atru.chr3.1541, Atru.chr8.760, Atru.chr9.2624, Atru.chr11.2073, Atru.chr8.2389, Atru.chr13.1773,
Atru.chr9.1128, Atru.chr12.1563, Atru.chr2.3486, Atru.chr13.1549, Atru.chr6.2894, Atru.chr10.1786, Atru.chr2.2981, Atru.chr3.3563, Atru.chr8.2450, Atru.chr8.757, Atru.chr8.332, Atru.chr3.1235, Atru.chr2.2425, Atru.chr4.1512, Atru.chr9.1195, Atru.chr5.543, Atru.chr12.333, Atru.chr12.816, Atru.chr6.456, Atru.chr2.788, Atru.chr10.1524, Atru.chr8.2047, Atru.chr2.990, Atru.chr7.2300, Atru.chr5.2893,
Atru.BG.310.p, Atru.chr10.1487, Atru.chr5.296, Atru.chr10.808, Atru.chr13.945, Atru.chr8.1872, Atru.chr7.2442, Atru.chr7.726, Atru.chr1.592, Atru.chr11.1301, Atru.chr3.2653, Atru.chr3.24, Atru.chr3.663, Atru.chr9.1155, Atru.chr7.2628, Atru.chr13.1576, Atru.chr4.2288, Atru.chr9.1046, Atru.chr9.2632, Atru.chr2.1535, Atru.chr5.790, Atru.chr6.3403, Atru.chr1.589, Atru.chr3.3090, Atru.chr13.2527,
Atru.chr5.789, Atru.chr6.3238, Atru.chr6.3402, Atru.chr3.3896, Atru.BG.147.p, Atru.chr11.988, Atru.chr9.2170, Atru.chr6.1662, Atru.chr11.2221, Atru.chr4.398, Atru.chr3.76, Atru.chr8.2028, Atru.chr12.2331, Atru.chr11.207, Atru.chr11.1433, Atru.chr6.419, Atru.chr6.2335, Atru.chr2.411, Atru.chr10.1785, Atru.chr13.2426, Atru.chr6.489, Atru.chr1.3807, Atru.chr3.116, Atru.chr8.2470, Atru.chr3.2958,
Atru.chr9.2514, Atru.chr13.1851, Atru.chr1.4174, Atru.chr7.125, Atru.chr13.2248, Atru.chr7.1841, Atru.chr12.560, Atru.chr8.1199, Atru.chr2.1378, Atru.chr13.100, Atru.chr8.427, Atru.chr9.1430, Atru.chr8.70, Atru.chr3.3787, Atru.chr1.355, Atru.chr3.3625, Atru.chr5.127, Atru.chr8.1656, Atru.chr9.2605, Atru.chr11.2388_Atru.chr11.2389, Atru.chr7.1136, Atru.chr3.195, Atru.chr5.1502, Atru.chr9.2329, Atru.chr6.2313,
Atru.chr8.339, Atru.chr11.186, Atru.chr6.3133, Atru.chr7.1712, Atru.chr13.1130, Atru.chr1.995, Atru.chr6.2350, Atru.chr5.2401, Atru.chr6.192, Atru.chr9.2589, Atru.chr1.2777, Atru.chr8.2471, Atru.chr3.532

ADP-ribosylation (5):
Atru.chr8.1215, Atru.chr5.1640, Atru.chr5.1137, Atru.chr3.3289, Atru.chr8.1212

Tyrosine sulfation (1):
Atru.chr3.3611

S-nitrosylation (3):
Atru.chr13.386, Atru.chr13.387, Atru.chr3.741

S-glutathionylation (17):
Atru.chr1.928, Atru.chr10.1159, Atru.chr10.1778, Atru.chr11.2384, Atru.chr3.748, Atru.chr4.2780, Atru.chr4.2781, Atru.chr5.1254, Atru.chr5.1255, Atru.chr5.1257, Atru.chr5.1258, Atru.chr5.1917, Atru.chr6.2346, Atru.chr6.2609, Atru.chr6.2859, Atru.chr7.1096, Atru.chr7.794

Hydroxylation (10):
Atru.chr1.426, Atru.chr13.223, Atru.chr3.1694, Atru.chr3.170, Atru.chr3.200, Atru.chr3.906, Atru.chr4.2714, Atru.chr5.2414, Atru.chr8.2452, Atru.chr8.2461

MapMan bin: Protein modification
Identifier: 18
Child terms with annotated genes: Protein modification > glycosylation (71); Protein modification > methylation (5); Protein modification > targeting peptide maturation (46); Protein modification > cysteine disulfide formation (15); Protein modification > protein folding (74); Protein modification > acetylation (14); Protein modification > lipidation (34); Protein modification > phosphorylation (788); Protein modification > ADP-ribosylation (5); Protein modification > tyrosine sulfation (1); Protein modification > S-nitrosylation (3); Protein modification > S-glutathionylation (17); Protein modification > hydroxylation (10)
